Citric Acid Cycle in Oceanicaulis alexandrii DSM 11625
Subsystem of EMBL GEMs Oceanicaulis alexandrii DSM 11625, a genome-scale metabolic model of Oceanicaulis alexandrii DSM 11625. It holds 9 reactions and 8 genes.
The model file names no subsystems; reactions are grouped by the subsystem or pathway that their identifiers have in BiGG, VMH, KEGG or MetaCyc, so a group may be only a fragment of its pathway.

1. Oxoglutarate dehydrogenase (dihydrolipoamide S-succinyltransferase), EC 2.3.1.61
   CoA + S Succinyldihydrolipoamide → Succinyl-CoA + Dihydrolipoamide  (cytosol)
   Genes: WP_022700638.1

2. Succinyl-CoA synthetase (ADP-forming), EC 6.2.1.5
   ATP + CoA + Succinate ⇌ ADP + Phosphate + Succinyl-CoA  (cytosol)
   Genes: WP_022700640.1 and WP_022700641.1

3. Fumarase, EC 4.2.1.2
   Fumarate + H2O ⇌ L-Malate  (cytosol)
   Genes: WP_022700059.1

4. Malate dehydrogenase, EC 1.1.1.37
   L-Malate + NAD+ ⇌ H+ + NADH + Oxaloacetate  (cytosol)
   Genes: WP_022700690.1

5. Citrate synthase, EC 2.3.3.3
   Acetyl-CoA + H2O + Oxaloacetate → Citrate + CoA + H+  (cytosol)
   Genes: WP_022699553.1

6. Aconitase, EC 4.2.1.3
   Citrate ⇌ Isocitrate  (cytosol)
   Genes: WP_022700668.1

7. Aconitase (half-reaction B, Isocitrate hydro-lyase), EC 4.2.1.3
   Cis-Aconitate + H2O ⇌ Isocitrate  (cytosol)
   Genes: WP_022700668.1

8. Isocitrate dehydrogenase (NADP), EC 1.1.1.42
   Isocitrate + NADP+ ⇌ 2-Oxoglutarate + CO2 + NADPH  (cytosol)
   Genes: WP_022699950.1

9. Aconitase (half-reaction A, Citrate hydro-lyase), EC 4.2.1.3
   Citrate ⇌ Cis-Aconitate + H2O  (cytosol)
   Genes: WP_022700668.1

Genes: WP_022700668.1, WP_022700638.1, WP_022699553.1, WP_022700059.1, WP_022699950.1, WP_022700690.1, WP_022700640.1, WP_022700641.1